A KEGG organism pathway
Organism: Corynebacterium sanguinis (Prokaryotes > Bacteria > Actinomycetota > Corynebacterium)
Genes are placed on KEGG's reference pathway by orthology. The organism may not use every step.

## Reactions
L-Asparagine => L-Aspartate. L-Asparagine + H2O <=> L-Aspartate + Ammonia (R00485, EC 3.5.1.1). Catalysed by L-asparaginase: E3227_07635.
Glycine <=> L-Serine. 5,10-Methylenetetrahydrofolate + Glycine + H2O <=> Tetrahydrofolate + L-Serine (R00945, EC 2.1.2.1). Catalysed by glycine hydroxymethyltransferase: E3227_11380.

Name of this pathway: Cyanoamino acid metabolism - Corynebacterium sanguinis
KEGG pathway csan00460
Class: Metabolism > Metabolism of other amino acids
